Organism: Niallia nealsonii. Proteins placed by automatic annotation (unreviewed entries).

Sub-pathway: D-ribose 5-phosphate from D-ribulose 5-phosphate (non-oxidative stage)
Step 1 of 1: ribose-5-phosphate isomerase (EC 5.3.1.6). Genes: rpiA (CWS01_18910, A0A2N0YXQ4)
  aldehydo-D-ribose 5-phosphate = D-ribulose 5-phosphate [RHEA:14657]

Sub-pathway: D-ribulose 5-phosphate from D-glucose 6-phosphate (oxidative stage)
Step 1 of 3: glucose-6-phosphate dehydrogenase (NADP(+)) (EC 1.1.1.49); glucose-6-phosphate dehydrogenase [NAD(P)(+)] (EC 1.1.1.363). Genes: zwf (CWS01_20700, A0A2N0YWY7)
  D-glucose 6-phosphate + NADP(+) = 6-phospho-D-glucono-1,5-lactone + NADPH + H(+) [RHEA:15841]
Step 3 of 3: phosphogluconate dehydrogenase (NADP(+)-dependent, decarboxylating) (EC 1.1.1.44). Genes: CWS01_20710 (A0A2N0YWZ1)
  6-phospho-D-gluconate + NADP(+) = D-ribulose 5-phosphate + CO2 + NADPH [RHEA:10116]

Pathway: pentose phosphate pathway (carbohydrate degradation) in Niallia nealsonii.
